Pathway: Pentose phosphate pathway - Aquiluna borgnonia
KEGG pathway aqg00030
Organism: Aquiluna borgnonia (Prokaryotes > Bacteria > Actinomycetota > Aquiluna)
Genes are placed on KEGG's reference pathway by orthology. The organism may not use every step.
Class: Metabolism > Carbohydrate metabolism

[Pentose phosphate pathway (Pentose phosphate cycle) (module M00004, complete in this genome)]
Step 1: beta-D-Glucose 6-phosphate => D-Glucono-1,5-lactone 6-phosphate. beta-D-Glucose 6-phosphate + NADP+ <=> D-Glucono-1,5-lactone 6-phosphate + NADPH + H+ (R02736, EC 1.1.1.363, 1.1.1.49). Catalysed by glucose-6-phosphate 1-dehydrogenase: HRU87_03815. Alternatively: beta-D-Glucose 6-phosphate + NAD+ <=> D-Glucono-1,5-lactone 6-phosphate + NADH + H+ (R10907, EC 1.1.1.363). Catalysed by glucose-6-phosphate 1-dehydrogenase: HRU87_03815.
Step 2: D-Glucono-1,5-lactone 6-phosphate => 6-Phospho-D-gluconate. D-Glucono-1,5-lactone 6-phosphate + H2O <=> 6-Phospho-D-gluconate (R02035, EC 3.1.1.31). Catalysed by 6-phosphogluconolactonase: pgl (HRU87_03805).
Step 3: 6-Phospho-D-gluconate => D-Ribulose 5-phosphate. 6-Phospho-D-gluconate + NADP+ <=> D-Ribulose 5-phosphate + CO2 + NADPH + H+ (R01528, EC 1.1.1.44). Catalysed by 6-phosphogluconate dehydrogenase: gndA (HRU87_05975). Alternatively: 6-Phospho-D-gluconate + NAD+ <=> D-Ribulose 5-phosphate + CO2 + NADH + H+ (R10221, EC 1.1.1.343). Catalysed by 6-phosphogluconate dehydrogenase: gndA.
Step 4: D-Ribulose 5-phosphate <=> D-Xylulose 5-phosphate (R01529, EC 5.1.3.1). Catalysed by ribulose-phosphate 3-epimerase: rpe (HRU87_03645).
Step 5: From the product of step 3: D-Ribulose 5-phosphate <=> D-Ribose 5-phosphate. D-Ribose 5-phosphate <=> D-Ribulose 5-phosphate (R01056, EC 5.3.1.6). Catalysed by ribose 5-phosphate isomerase B: HRU87_02810.
Step 6: D-Ribose 5-phosphate + D-Xylulose 5-phosphate <=> Sedoheptulose 7-phosphate + D-Glyceraldehyde 3-phosphate. Sedoheptulose 7-phosphate + D-Glyceraldehyde 3-phosphate <=> D-Ribose 5-phosphate + D-Xylulose 5-phosphate (R01641, EC 2.2.1.1). Catalysed by transketolase: HRU87_03830.
Step 7: Sedoheptulose 7-phosphate + D-Glyceraldehyde 3-phosphate <=> D-Erythrose 4-phosphate + D-Fructose 6-phosphate (R08575, EC 2.2.1.2). Catalysed by transaldolase: tal (HRU87_03825).
Step 8: D-Erythrose 4-phosphate + D-Xylulose 5-phosphate <=> D-Fructose 6-phosphate + D-Glyceraldehyde 3-phosphate. D-Fructose 6-phosphate + D-Glyceraldehyde 3-phosphate <=> D-Erythrose 4-phosphate + D-Xylulose 5-phosphate (R01067, EC 2.2.1.1). Catalysed by transketolase: HRU87_03830.
Step 9: D-Fructose 6-phosphate <=> alpha-D-Glucose 6-phosphate. alpha-D-Glucose 6-phosphate <=> D-Fructose 6-phosphate (R13199, EC 5.3.1.9). Catalysed by glucose-6-phosphate isomerase: HRU87_03820.
Step 10: alpha-D-Glucose 6-phosphate <=> beta-D-Glucose 6-phosphate (R02739, EC 5.3.1.9). Catalysed by glucose-6-phosphate isomerase: HRU87_03820.

[Further reactions]
- D-Fructose 1,6-bisphosphate <=> D-Glyceraldehyde 3-phosphate. D-Fructose 1,6-bisphosphate <=> Glycerone phosphate + D-Glyceraldehyde 3-phosphate (R01068, EC 4.1.2.13). Catalysed by fructose-bisphosphate aldolase, class II: fbaA (HRU87_01995).
- D-Ribose 5-phosphate <=> 5-Phospho-alpha-D-ribose 1-diphosphate. ATP + D-Ribose 5-phosphate <=> AMP + 5-Phospho-alpha-D-ribose 1-diphosphate (R01049, EC 2.7.6.1). Catalysed by ribose-phosphate pyrophosphokinase: HRU87_01835.
- D-Fructose 1,6-bisphosphate => D-Fructose 6-phosphate. D-Fructose 1,6-bisphosphate + H2O <=> D-Fructose 6-phosphate + Orthophosphate (R00762, EC 3.1.3.11). Catalysed by fructose-1,6-bisphosphatase II: glpX (HRU87_02055).
- alpha-D-Glucose 6-phosphate <=> beta-D-Fructose 6-phosphate (R02740, EC 5.3.1.9). Catalysed by glucose-6-phosphate isomerase: HRU87_03820.
- alpha-D-Ribose 1-phosphate <=> D-Ribose 5-phosphate (R01057, EC 5.4.2.2). Catalysed by phosphoglucomutase: HRU87_06730.
- 2-Deoxy-D-ribose 5-phosphate <=> D-Glyceraldehyde 3-phosphate. 2-Deoxy-D-ribose 5-phosphate <=> D-Glyceraldehyde 3-phosphate + Acetaldehyde (R01066, EC 4.1.2.4). Catalysed by deoxyribose-phosphate aldolase: deoC (HRU87_00485).

[Modules complete in this genome]
- Pentose phosphate pathway (Pentose phosphate cycle) (M00004)
- PRPP biosynthesis, ribose-5P => PRPP (M00005)
- Pentose phosphate pathway, oxidative phase, glucose-6P => ribulose-5P (M00006)
- Pentose phosphate pathway, non-oxidative phase, fructose-6P => ribose-5P (M00007)
